Biotin biosynthesis in Chitinophaga tropicalis

Class: Cofactor biosynthesis. Proteins placed by automatic annotation (unreviewed entries).

Sub-pathway: 7,8-diaminononanoate from 8-amino-7-oxononanoate (SAM route)
Step 1 of 1: adenosylmethionine--8-amino-7-oxononanoate transaminase (EC 2.6.1.62). Genes: bioA (GO493_13870, A0A7K1U4R8)
  (8S)-8-amino-7-oxononanoate + S-adenosyl-L-methionine = S-adenosyl-4-methylsulfanyl-2-oxobutanoate + (7R,8S)-7,8-diammoniononanoate [RHEA:16861]

Sub-pathway: biotin from 7,8-diaminononanoate
Step 1 of 2: dethiobiotin synthase (EC 6.3.3.3). Genes: bioD (GO493_07290, A0A7K1U121)
  (7R,8S)-7,8-diammoniononanoate + CO2 + ATP = (4R,5S)-dethiobiotin + ADP + phosphate + 3 H(+) [RHEA:15805]
  (7R,8S)-8-amino-7-(carboxyamino)nonanoate + ATP = (4R,5S)-dethiobiotin + ADP + phosphate + H(+) [RHEA:63684]
Step 2 of 2: biotin synthase (EC 2.8.1.6). Genes: bioB (GO493_25785, A0A7K1UBD6)
  (4R,5S)-dethiobiotin + (sulfur carrier)-SH + 2 reduced [2Fe-2S]-[ferredoxin] + 2 S-adenosyl-L-methionine = (sulfur carrier)-H + biotin + 2 5'-deoxyadenosine + 2 L-methionine + 2 oxidized [2Fe-2S]-[ferredoxin] [RHEA:22060]
